DTDP-L-rhamnose biosynthesis in Mycobacterium shimoidei

Class: Carbohydrate biosynthesis. Proteins placed by automatic annotation (unreviewed entries).

Member: dTDP-4-dehydrorhamnose 3,5-epimerase (EC 5.1.3.13). Genes: MSP7336_00197 (A0A1E3TJ78)
  dTDP-4-dehydro-6-deoxy-alpha-D-glucose = dTDP-4-dehydro-beta-L-rhamnose [RHEA:16969]
Other members. Genes: MSP7336_04679 (A0A375Z5F7)
